A KEGG organism pathway
Organism: Pseudarthrobacter psychrotolerans (Prokaryotes > Bacteria > Actinomycetota > Pseudarthrobacter)
The steps and any description are KEGG's general ones. This genome's genes are matched to them by orthology.

## Reactions
L-Glutamate => gamma-L-Glutamyl-L-cysteine. ATP + L-Glutamate + L-Cysteine <=> ADP + Orthophosphate + gamma-L-Glutamyl-L-cysteine (R00894, EC 6.3.2.2). Catalysed by glutamate---cysteine ligase / carboxylate-amine ligase: GU243_09165, GU243_14845.
5-Oxoproline => L-Glutamate. ATP + 5-Oxoproline + 2 H2O <=> ADP + Orthophosphate + L-Glutamate (R00251, EC 3.5.2.9). Catalysed by 5-oxoprolinase (ATP-hydrolysing) subunit A: pxpA (GU243_15690), pxpA (GU243_17880), pxpA (GU243_18275); 5-oxoprolinase (ATP-hydrolysing) subunit B: GU243_17885.
Glutathione => Glutathione disulfide. Hydrogen peroxide + 2 Glutathione <=> Glutathione disulfide + 2 H2O (R00274, EC 1.11.1.9). Catalysed by glutathione peroxidase: GU243_19220.
Glutathione => Cys-Gly + L-Glutamate. Glutathione + H2O <=> Cys-Gly + L-Glutamate (R00494, EC 3.4.19.13). Catalysed by gamma-glutamyltranspeptidase / glutathione hydrolase: ggt (GU243_04010).
Cys-Gly => Glycine + L-Cysteine. Cys-Gly + H2O <=> L-Cysteine + Glycine (R00899, EC 3.4.11.1, 3.4.11.2). Catalysed by leucyl aminopeptidase: GU243_02525; aminopeptidase N: pepN (GU243_04475).
Glutathione + L-Amino acid => (5-L-Glutamyl)-L-amino acid + Cys-Gly. Glutathione + L-Amino acid <=> Cys-Gly + (5-L-Glutamyl)-L-amino acid (R01262, EC 2.3.2.2). Catalysed by gamma-glutamyltranspeptidase / glutathione hydrolase: ggt.
R-S-Glutathione => R-S-Cysteinylglycine + L-Glutamate. R-S-Glutathione + H2O <=> R-S-Cysteinylglycine + L-Glutamate (R03916, EC 2.3.2.2). Catalysed by gamma-glutamyltranspeptidase / glutathione hydrolase: ggt.
R-S-Cysteinylglycine => S-Substituted L-cysteine + Glycine. R-S-Cysteinylglycine + H2O <=> S-Substituted L-cysteine + Glycine (R04951, EC 3.4.11.1, 3.4.11.2). Catalysed by leucyl aminopeptidase: GU243_02525; aminopeptidase N: pepN.
NADP+ => NADPH. Isocitrate + NADP+ <=> 2-Oxoglutarate + CO2 + NADPH + H+ (R00267, EC 1.1.1.42). Catalysed by isocitrate dehydrogenase: GU243_22150.
NADP+ => NADPH. 6-Phospho-D-gluconate + NADP+ <=> D-Ribulose 5-phosphate + CO2 + NADPH + H+ (R01528, EC 1.1.1.44). Catalysed by 6-phosphogluconate dehydrogenase: gndA (GU243_06285), gnd (GU243_15950).
NADP+ => NADPH. beta-D-Glucose 6-phosphate + NADP+ <=> D-Glucono-1,5-lactone 6-phosphate + NADPH + H+ (R02736, EC 1.1.1.363, 1.1.1.49). Catalysed by glucose-6-phosphate 1-dehydrogenase: GU243_04305, GU243_06475, GU243_15470.

Name of this pathway: Glutathione metabolism - Pseudarthrobacter psychrotolerans
KEGG pathway psey00480
Class: Metabolism > Metabolism of other amino acids
